A KEGG organism pathway
Organism: Metapseudomonas otitidis (Prokaryotes > Bacteria > other Gammaproteobacteria > Metapseudomonas)
The steps and any description are KEGG's general ones. This genome's genes are matched to them by orthology.

[Genes]
  PtoMrB4_13460: exodeoxyribonuclease I [K01141; EC 3.1.11.1]
  ligB (PtoMrB4_04140): DNA ligase B [K01972; EC 6.5.1.2]
  ligA (PtoMrB4_19990): DNA ligase [K01972; EC 6.5.1.2]
  dnaE (PtoMrB4_43470): DNA polymerase III subunit alpha [K02337; EC 2.7.7.7]
  dnaN (PtoMrB4_00020): DNA polymerase III subunit beta [K02338; EC 2.7.7.7]
  holC (PtoMrB4_45710): DNA polymerase III subunit chi [K02339; EC 2.7.7.7]
  holA (PtoMrB4_09410): DNA polymerase III subunit delta [K02340; EC 2.7.7.7]
  holB (PtoMrB4_40410): DNA polymerase III subunit delta' [K02341; EC 2.7.7.7]
  PtoMrB4_05070: DNA polymerase III subunit epsilon [K02342; EC 2.7.7.7]
  dnaQ (PtoMrB4_36840): DNA polymerase III subunit epsilon [K02342; EC 2.7.7.7]
  PtoMrB4_20020: hypothetical protein [K02343; EC 2.7.7.7]
  ssb (PtoMrB4_06910): single-strand DNA-binding protein [K03111]
  mutS (PtoMrB4_43280): DNA mismatch repair protein MutS [K03555]
  mutL (PtoMrB4_50680): DNA mismatch repair protein MutL [K03572]
  xseA (PtoMrB4_45310): exodeoxyribonuclease 7 large subunit [K03601; EC 3.1.11.6]
  xseB (PtoMrB4_08630): exodeoxyribonuclease 7 small subunit [K03602; EC 3.1.11.6]
  uvrD (PtoMrB4_54810): DNA helicase [K03657; EC 5.6.2.4]
  recJ (PtoMrB4_44780): single-stranded-DNA-specific exonuclease [K07462; EC 3.1.-.-]

This pathway is Mismatch repair - Metapseudomonas otitidis.
KEGG pathway poj03430
Class: Genetic Information Processing > Replication and repair
